Pathway: Methane metabolism - Geobacter sp. M21
KEGG pathway gem00680
Organism: Geobacter sp. M21 (Prokaryotes > Bacteria > Thermodesulfobacteriota > Geobacter)
Projected from a reference pathway through KEGG orthologs, so not all of it need apply to this organism.
Class: Metabolism > Energy metabolism

Methane is metabolized principally by methanotrophs and methanogens in the global carbon cycle. Methanotrophs consume methane as the only source of carbon, while methanogens produce methane as a metabolic byproduct. Methylotrophs, which are microorganisms that can obtain energy for growth by oxidizing one-carbon compounds, such as methanol and methane, are situated between methanotrophs and methanogens. Methanogens can obtain energy for growth by converting a limited number of substrates to methane under anaerobic conditions. Three types of methanogenic pathways are known: CO2 to methane, methanol to methane, and acetate to methane. Methanogens use 2-mercaptoethanesulfonate (CoM; coenzyme M) as the terminal methyl carrier in methanogenesis and have four enzymes for CoM biosynthesis. Coenzyme B-Coenzyme M heterodisulfide reductase (Hdr), requiring for the final reaction steps of methanogenic pathway, is divided into two types: cytoplasmic HdrABC in most methanogens and membrane-bound HdrED in Methanosarcina species. In methanotrophs and methyltrophs methane is oxidized to form formaldehyde, which is at the diverging point for further oxidation to CO2 for energy source and assimilation for biosynthesis. There are three pathways that convert formaldehyde to C2 or C3 compounds: serine pathway, ribulose monophosphate pathway, and xylulose monophosphate pathway. The first two pathways are found in prokaryotes and the third is found in yeast. As a special case of methylotrophs, various amines can be used as carbon sources in trimethylamine metabolism.

Formaldehyde assimilation, serine pathway (module M00346, partly present):
1) Glycine => L-Serine. 5,10-Methylenetetrahydrofolate + Glycine + H2O <=> Tetrahydrofolate + L-Serine (R00945, EC 2.1.2.1). Catalysed by glycine hydroxymethyltransferase: GM21_1160.
2) L-Serine => Hydroxypyruvate. Reaction R00588. No gene is listed for this step.
3) Hydroxypyruvate => D-Glycerate. D-Glycerate + NAD+ <=> Hydroxypyruvate + NADH + H+ (R01388, EC 1.1.1.29). Catalysed by glycerate dehydrogenase: GM21_2565.
4) D-Glycerate => 2-Phospho-D-glycerate. D-Glycerate + ATP <=> 2-Phospho-D-glycerate + ADP (R08572, EC 2.7.1.165). Catalysed by glycerate 2-kinase: GM21_3717.
5) 2-Phospho-D-glycerate <=> Phosphoenolpyruvate. 2-Phospho-D-glycerate <=> Phosphoenolpyruvate + H2O (R00658, EC 4.2.1.11). Catalysed by enolase 1/2/3: GM21_3264.
6) Phosphoenolpyruvate => Oxaloacetate. Orthophosphate + Oxaloacetate <=> H2O + Phosphoenolpyruvate + CO2 (R00345, EC 4.1.1.31). Catalysed by phosphoenolpyruvate carboxylase: GM21_0209.
7) Oxaloacetate => (S)-Malate. (S)-Malate + NAD+ <=> Oxaloacetate + NADH + H+ (R00342, EC 1.1.1.37). Catalysed by malate dehydrogenase: GM21_1325.
8) (S)-Malate => L-Malyl-CoA. Reaction R01256. No gene is listed for this step.
9) L-Malyl-CoA => Glyoxylate. Reaction R00473. No gene is listed for this step.
10) Glyoxylate => Glycine. Reaction R00588. No gene is listed for this step.

Formaldehyde assimilation, xylulose monophosphate pathway (module M00344, partly present):
1) Formaldehyde => Glycerone. Reaction R01440. No gene is listed for this step.
2) Glycerone => Glycerone phosphate. Reaction R01011. No gene is listed for this step.
3) Glycerone phosphate <=> D-Fructose 1,6-bisphosphate. D-Fructose 1,6-bisphosphate <=> Glycerone phosphate + D-Glyceraldehyde 3-phosphate (R01068, EC 4.1.2.13). Catalysed by fructose-bisphosphate aldolase, class II: GM21_3253.
4) D-Fructose 1,6-bisphosphate => D-Fructose 6-phosphate. D-Fructose 1,6-bisphosphate + H2O <=> D-Fructose 6-phosphate + Orthophosphate (R00762, EC 3.1.3.11). Catalysed by fructose-1,6-bisphosphatase I: GM21_1808.

Further reactions:
* Coenzyme M 7-mercaptoheptanoylthreonine-phosphate heterodisulfide => Coenzyme B + Coenzyme M. Coenzyme B + Coenzyme M + 2 Oxidized ferredoxin <=> Coenzyme M 7-mercaptoheptanoylthreonine-phosphate heterodisulfide + 2 Reduced ferredoxin + 2 H+ (R11931, EC 1.8.7.3). Catalysed by heterodisulfide reductase subunit A2: GM21_0029, GM21_2807; heterodisulfide reductase subunit B2: GM21_0030; heterodisulfide reductase subunit C2: GM21_0031.
* Coenzyme M 7-mercaptoheptanoylthreonine-phosphate heterodisulfide => Coenzyme B + Coenzyme M. Coenzyme B + Coenzyme M + 2 Coenzyme F420 + 2 Reduced ferredoxin + 2 H+ <=> Coenzyme M 7-mercaptoheptanoylthreonine-phosphate heterodisulfide + 2 Reduced coenzyme F420 + 2 Oxidized ferredoxin (R11928, EC 1.8.98.4). Catalysed by heterodisulfide reductase subunit A2: GM21_0029, GM21_2807; heterodisulfide reductase subunit B2: GM21_0030; heterodisulfide reductase subunit C2: GM21_0031.
* Coenzyme M 7-mercaptoheptanoylthreonine-phosphate heterodisulfide => Coenzyme B + Coenzyme M. Coenzyme B + Coenzyme M + 2 Reduced ferredoxin + 2 H+ <=> Coenzyme M 7-mercaptoheptanoylthreonine-phosphate heterodisulfide + 2 Oxidized ferredoxin + 2 Hydrogen (R11943, EC 1.8.98.5). Catalysed by heterodisulfide reductase subunit A2: GM21_0029, GM21_2807; heterodisulfide reductase subunit B2: GM21_0030; heterodisulfide reductase subunit C2: GM21_0031; F420-non-reducing hydrogenase large subunit: GM21_3972; F420-non-reducing hydrogenase iron-sulfur subunit: GM21_0028, GM21_2806; F420-non-reducing hydrogenase small subunit: GM21_3973.
* Coenzyme M 7-mercaptoheptanoylthreonine-phosphate heterodisulfide => Coenzyme B + Coenzyme M. Coenzyme B + Coenzyme M + 2 Reduced ferredoxin + 2 CO2 + 2 H+ <=> Coenzyme M 7-mercaptoheptanoylthreonine-phosphate heterodisulfide + 2 Oxidized ferredoxin + 2 Formate (R11944, EC 1.8.98.6). Catalysed by heterodisulfide reductase subunit A2: GM21_0029, GM21_2807; heterodisulfide reductase subunit B2: GM21_0030; heterodisulfide reductase subunit C2: GM21_0031; F420-non-reducing hydrogenase iron-sulfur subunit: GM21_0028, GM21_2806.
* Acetate <=> Acetyl phosphate. ATP + Acetate <=> ADP + Acetyl phosphate (R00315, EC 2.7.2.1). Catalysed by acetate kinase: GM21_0328, GM21_1946.
* Acetyl phosphate <=> Acetyl-CoA. Acetyl-CoA + Orthophosphate <=> CoA + Acetyl phosphate (R00230, EC 2.3.1.8). Catalysed by phosphate acetyltransferase: GM21_1947; phosphate acetyltransferase: GM21_3278.
* (2R)-3-Sulfolactate => 3-Sulfopyruvate. (2R)-3-Sulfolactate + NAD+ <=> 3-Sulfopyruvate + NADH + H+ (R07136, EC 1.1.1.37). Catalysed by malate dehydrogenase: GM21_1325.
* D-Fructose 6-phosphate => D-Fructose 1,6-bisphosphate. ATP + D-Fructose 6-phosphate <=> ADP + D-Fructose 1,6-bisphosphate (R00756, EC 2.7.1.11). Catalysed by 6-phosphofructokinase 1: GM21_1769; 6-phosphofructokinase 2: GM21_1031; ATP-dependent phosphofructokinase / diphosphate-dependent phosphofructokinase: GM21_1236, GM21_1392.
* 3-Phospho-D-glycerate => 3-Phosphonooxypyruvate. 3-Phospho-D-glycerate + NAD+ <=> 3-Phosphonooxypyruvate + NADH + H+ (R01513, EC 1.1.1.95). Catalysed by D-3-phosphoglycerate dehydrogenase / 2-oxoglutarate reductase: GM21_2256.
* L-Serine => 5,10-Methylenetetrahydromethanopterin. L-Serine + 5,6,7,8-Tetrahydromethanopterin <=> 5,10-Methylenetetrahydromethanopterin + Glycine + H2O (R09099, EC 2.1.2.1). Catalysed by glycine hydroxymethyltransferase: GM21_1160.
* 2-Phospho-D-glycerate <=> 3-Phospho-D-glycerate (R01518, EC 5.4.2.11, 5.4.2.12). Catalysed by 2,3-bisphosphoglycerate-dependent phosphoglycerate mutase: GM21_3570; 2,3-bisphosphoglycerate-independent phosphoglycerate mutase: GM21_3858; 2,3-bisphosphoglycerate-independent phosphoglycerate mutase: GM21_2331.
* CO2 => Formate. Formate + NADP+ <=> CO2 + NADPH + H+ (R00134, EC 1.17.1.10). Catalysed by formate dehydrogenase (NADP+) alpha subunit: GM21_0673; formate dehydrogenase (NADP+) beta subunit: GM21_0672.
* Formate => CO2. Formate + NAD+ <=> H+ + CO2 + NADH (R00519, EC 1.17.1.9). Catalysed by formate dehydrogenase major subunit: GM21_2638; formate dehydrogenase iron-sulfur subunit: GM21_1956, GM21_2639; formate dehydrogenase subunit gamma: GM21_2640.

Compounds on the reference map, across all species:
CO2; Pyruvate; Acetyl-CoA; Acetate; Oxaloacetate; Glycine; Glyoxylate; Formate; L-Serine; Formaldehyde; Phosphoenolpyruvate; L-Tyrosine; D-Fructose 6-phosphate; Tetrahydrofolate; Glycerone phosphate; D-Glyceraldehyde 3-phosphate; Methanol; 5,10-Methylenetetrahydrofolate; (S)-Malate; Hydroxypyruvate; Glycerone; 3-Phospho-D-glycerate; D-Ribulose 5-phosphate; Methylamine; Acetyl phosphate; D-Xylulose 5-phosphate; CO; D-Glycerate; 2-Oxoadipate; D-Fructose 1,6-bisphosphate; Tyramine; Dimethylamine; Trimethylamine; Sulfoacetaldehyde; 2-Phospho-D-glycerate; Methanofuran; Coenzyme F420; Formylmethanofuran; O-Phospho-L-serine; S-Formylglutathione; N-Methyl-L-glutamate; Reduced coenzyme F420; Trimethylamine N-oxide; 5,6,7,8-Tetrahydromethanopterin; 5-Formyl-5,6,7,8-tetrahydromethanopterin; Methane; 3-Phosphonooxypyruvate; Coenzyme M; 2-(Methylthio)ethanesulfonate; 5,10-Methenyltetrahydromethanopterin; L-Malyl-CoA; 5,10-Methylenetetrahydromethanopterin; 5-Methyl-5,6,7,8-tetrahydromethanopterin; Coenzyme B; 5-Amino-6-(1-D-ribitylamino)uracil; Coenzyme M 7-mercaptoheptanoylthreonine-phosphate heterodisulfide; 3-Sulfopyruvate; D-arabino-Hex-3-ulose 6-phosphate; (2R)-O-Phospho-3-sulfolactate; (2R)-3-Sulfolactate; S-(Hydroxymethyl)glutathione; (R)-(Homo)2-citrate; 2-Oxopimelate; 2-Oxosuberate; 7-Oxoheptanoic acid; 7-Mercaptoheptanoic acid; 7-Mercaptoheptanoylthreonine; (-)-threo-Iso(homo)2-citrate; (R)-(Homo)3-citrate; (-)-threo-Iso(homo)3-citrate; 5-Methyl-H4SPT; Tetrahydrosarcinapterin; Coenzyme F420-3; Coenzyme F420-1; Coenzyme F420-0; 7,8-Didemethyl-8-hydroxy-5-deazariboflavin; (2S)-Lactyl-2-diphospho-5'-guanosine; (2S)-2-Phospholactate; cis-(Homo)2-aconitate; cis-(Homo)3-aconitate; gamma-Glutamyltyramine; (5-Formylfuran-3-yl)methyl phosphate; [5-(Aminomethyl)furan-3-yl]methyl phosphate; [5-(Aminomethyl)furan-3-yl]methyl diphosphate; (4-{4-[2-(gamma-L-Glutamylamino)ethyl]phenoxymethyl}furan-2-yl)methanamine; 5-Amino-5-(4-hydroxybenzyl)-6-(D-ribitylimino)-5,6-dihydrouracil; Dehydro coenzyme F420-0; Enolpyruvoyl-2-diphospho-5'-guanosine

Related pathways:
* Glycolysis / Gluconeogenesis; Pentose phosphate pathway; Glycine, serine and threonine metabolism; Lysine biosynthesis; Glyoxylate and dicarboxylate metabolism; Other carbon fixation pathways; Riboflavin metabolism; Folate biosynthesis; Nitrogen metabolism; Sulfur metabolism
